[NiFe] hydrogenase maturation in Paraclostridium benzoelyticum

Class: Protein modification. Proteins placed by automatic annotation (unreviewed entries).

Member. Genes: VN21_04715 (A0A0M3DLA3)
  C-terminal L-cysteinyl-[HypE protein] + carbamoyl phosphate + ATP + H2O = C-terminal S-carboxamide-L-cysteinyl-[HypE protein] + AMP + phosphate + diphosphate + H(+) [RHEA:55636]
